Organism: Punica granatum
Source: MapMan bin assignment (PLAZA 5.0)

Genes assigned to this bin (1):
- PGR111G0086

MapMan bin: RNA biosynthesis > organelle machinery > RNA polymerase activities > plastid-encoded RNA polymerase (PEP) complex > core components > core component RpoC2
Identifier: 15.6.1.2.1.4
Parent bin: RNA biosynthesis > organelle machinery > RNA polymerase activities > plastid-encoded RNA polymerase (PEP) complex > core components
